Alpha-ribazole biosynthesis in Burkholderia vietnamiensis G4

Class: Nucleoside biosynthesis. Proteins placed by automatic annotation (unreviewed entries).

Sub-pathway: alpha-ribazole from 5,6-dimethylbenzimidazole
Step 1 of 2: nicotinate-nucleotide--dimethylbenzimidazole phosphoribosyltransferase (EC 2.4.2.21). Genes: cobT (Bcep1808_2537, A4JGY2)
  5,6-dimethylbenzimidazole + nicotinate beta-D-ribonucleotide = alpha-ribazole 5'-phosphate + nicotinate + H(+) [RHEA:11196]
